Organism: Adhaeribacter pallidiroseus. Proteins placed by automatic annotation (unreviewed entries).

Sub-pathway: dUMP from dCTP (dUTP route)
Step 2 of 2: dUTP diphosphatase (EC 3.6.1.23). Genes: dut (AHMF7616_03265, A0A369QP74)
  dUTP + H2O = dUMP + diphosphate + H(+) [RHEA:10248]

Pathway: dUMP biosynthesis (pyrimidine metabolism) in Adhaeribacter pallidiroseus.
